A KEGG organism pathway
Organism: Crateriforma conspicua (Prokaryotes > Bacteria > Planctomycetota > Crateriforma)
Genes are placed on KEGG's reference pathway by orthology. The organism may not use every step.

Reactions
* 3,4-Dihydroxybenzoate => 3-Carboxy-cis,cis-muconate. 3,4-Dihydroxybenzoate + Oxygen <=> 3-Carboxy-cis,cis-muconate (R01631, EC 1.13.11.3). Catalysed by protocatechuate 3,4-dioxygenase, beta subunit: pcaH (Mal65_06050).
* 2-Carboxy-2,5-dihydro-5-oxofuran-2-acetate <=> 2-Oxo-2,3-dihydrofuran-5-acetate. 2-Carboxy-2,5-dihydro-5-oxofuran-2-acetate <=> 2-Oxo-2,3-dihydrofuran-5-acetate + CO2 (R03470, EC 4.1.1.44). Catalysed by 4-carboxymuconolactone decarboxylase: Mal65_01220.
* (S)-3-Hydroxybutanoyl-CoA => Acetoacetyl-CoA. (S)-3-Hydroxybutanoyl-CoA + NADP+ <=> Acetoacetyl-CoA + NADPH + H+ (R01976, EC 1.1.1.157). Catalysed by 3-hydroxybutyryl-CoA dehydrogenase: mmgB (Mal65_01250).
* Glutaconyl-1-CoA => Crotonoyl-CoA. Glutaconyl-1-CoA <=> Crotonoyl-CoA + CO2 (R03028, EC 1.3.8.6, 7.2.4.5). Catalysed by carboxybiotin decarboxylase: gcdB (Mal65_39270); glutaconyl-CoA/methylmalonyl-CoA decarboxylase subunit gamma: gcdC (Mal65_39250), cfiA (Mal65_44070); glutaconyl-CoA/methylmalonyl-CoA decarboxylase subunit delta: oadG (Mal65_39260).

The pathway described above: Benzoate degradation - Crateriforma conspicua
KEGG pathway ccop00362
Class: Metabolism > Xenobiotics biodegradation and metabolism
